A KEGG organism pathway
Organism: Brugia malayi (filaria) (Eukaryotes > Animals > other Ecdysozoa > Nematodes)
The steps and any description are KEGG's general ones. This genome's genes are matched to them by orthology.
Only part of this genome's gene assignments is listed here.

Interactions and regulation (reference wiring, genes placed by orthology)
* Key: -> activation, -| inhibition, => induced expression, =| repressed expression, --- binding, -+- dissociation, ..> indirect effect, -/- lost interaction, ... state change.
* Bma-daf-1 -> Bma-daf-8
* ADP -> Bma-par-4
* Bma-par-4 -> Bm4434 group (Bm4434, Bma-aak-2, Bma-aakg-4, Bma-aakg-1, Bma-aakg-5); Bma-daf-16 (phosphorylation)
* Bm4434 group -> Bma-daf-16 (phosphorylation)
* AMP -> Bma-par-4
* Bma-daf-3/Bma-sma-4 -> Bma-daf-8
* Bm9350/Bma-jnk-1 -> Bma-daf-16 (phosphorylation)
* Bma-lit-1 -| Bma-daf-16 (phosphorylation)
* Bma-ist-1 -> Bma-age-1/Bma-aap-1
* Bma-age-1/Bma-aap-1 -> Phosphatidylinositol-3,4,5-trisphosphate
* Phosphatidylinositol-3,4,5-trisphosphate -> Bma-pdk-1
* Bma-pdk-1 -> Bma-akt-1 (phosphorylation)
* Bma-akt-1 -| Bma-daf-16 (phosphorylation)
* Bma-daf-18 -| Phosphatidylinositol-3,4,5-trisphosphate (dephosphorylation)
* Bma-pmk-1/Bma-pmk-3 -> Bma-daf-16 (phosphorylation)
* Bma-cdk-2 -| Bma-daf-16 (phosphorylation)
* Bma-prmt-1 -> Bma-daf-16 (methylation)
* Bm4659 -| Bma-daf-16
* Bma-daf-16 => Bma-cyb-3; Bm7046/Bm8857; Bma-lgg-3; Bma-lgg-1; Bm13778; Bma-pck-2; Bma-mfb-1
* Bma-let-23 -> Bma-sem-5
* Bma-sem-5 -> Bma-sos-1
* Bma-sos-1 -> Bma-let-60
* Bma-let-60 -> Bma-lin-45
* Bma-lin-45 -> Bma-mek-2 (phosphorylation)
* Bma-mek-2 -> Bma-mpk-1 (phosphorylation)
* Bma-mpk-1 -| Bma-daf-16 (phosphorylation)

Genes
* Bma-age-1 (BM_BM1757): Phosphatidylinositol 3- and 4-kinase family protein [K00922; EC 2.7.1.153]
* Bma-daf-18 (BM_BM5630): Uncharacterized protein [K01110; EC 3.1.3.16, 3.1.3.48, 3.1.3.67]
* Bma-pck-2 (BM_BM5340): phosphoenolpyruvate carboxykinase (GTP) [K01596; EC 4.1.1.32]
* Bma-cdk-2 (BM_BM9253): cyclin-dependent kinase 2 [K02206; EC 2.7.11.22]
* Bma-aap-1 (BM_BM7280): Uncharacterized protein [K02649]
* Bma-sos-1 (BM_BM6081): Uncharacterized protein [K03099]
* Bma-let-23 (BM_BM7615): Uncharacterized protein [K04361; EC 2.7.10.1]
* Bma-sem-5 (BM_BM2205): Uncharacterized protein [K04364]
* Bma-lin-45 (BM_BM7093): Uncharacterized protein [K04365; EC 2.7.11.1]
* Bma-mek-2 (BM_BM6799): Uncharacterized protein [K04368; EC 2.7.12.2]
* Bma-mpk-1 (BM_BM4047): Uncharacterized protein [K04371; EC 2.7.11.24]
* Bma-jnk-1 (BM_BM1820): Uncharacterized protein [K04440; EC 2.7.11.24]
* Bm9350 (BM_BM9350): Uncharacterized protein [K04440; EC 2.7.11.24]
* Bma-pmk-1 (BM_BM1712): P38 map kinase family protein 2, isoform b, putative [K04441; EC 2.7.11.24]
* Bma-pmk-3 (BM_BM4029): Mitogen-activated protein kinase, putative [K04441; EC 2.7.11.24]
* Bma-akt-1 (BM_BM2161): Uncharacterized protein [K04456; EC 2.7.11.1]
* Bma-lit-1 (BM_BM6215): MGC81364 protein, putative [K04468; EC 2.7.11.24]
* Bma-cbp-1 (BM_BM5327): TAZ zinc finger family protein [K04498; EC 2.3.1.48]
* Bma-daf-3 (BM_BM3575): Uncharacterized protein [K04501]
* Bma-sma-4 (BM_BM5359): MH2 domain containing protein [K04501]
* Bm13778 (BM_BM13778): superoxide dismutase, Fe-Mn family [K04564; EC 1.15.1.1]
* Bma-daf-1 (BM_BM12004): Uncharacterized protein [K04674; EC 2.7.11.30]
* Bma-pdk-1 (BM_BM4698): Uncharacterized protein [K06276; EC 2.7.11.1]
* Bm7046 (BM_BM7046): polo-like kinase 1 [K06631; EC 2.7.11.21]
* Bm8857 (BM_BM8857): polo-like kinase 1 [K06631; EC 2.7.11.21]
* Bma-aak-2 (BM_BM5465): Uncharacterized protein [K07198; EC 2.7.11.31]
* Bm4434 (BM_BM4434): 5'-AMP-activated protein kinase, regulatory beta subunit [K07199]
* Bma-aakg-4 (BM_BM5452): 5'-AMP-activated protein kinase, regulatory gamma subunit [K07200]
* Bma-aakg-1 (BM_BM7287): 5'-AMP-activated protein kinase, regulatory gamma subunit [K07200]
* Bma-aakg-5 (BM_BM8471): 5'-AMP-activated protein kinase, regulatory gamma subunit [K07200]
* Bma-par-4 (BM_BM6930): Uncharacterized protein [K07298; EC 2.7.11.1]
* Bma-let-60 (BM_BM16898): Uncharacterized protein [K07827]
* Bma-lgg-3 (BM_BM1763): ubiquitin-like protein ATG12 [K08336]
* Bma-lgg-1 (BM_BM445): GABA(A) receptor-associated protein [K08341]
* Bma-fkh-2 (BM_BM5802): forkhead box protein G [K09385]
* Bma-daf-16 (BM_BM5392): forkhead box protein O3 [K09408]
* Bma-mfb-1 (BM_BM12612): F-box protein 25/32 [K10305]
* Bma-sir-2.1 (BM_BM418): Uncharacterized protein [K11411; EC 2.3.1.286]
* Bma-prmt-1 (BM_BM7302): type I protein arginine methyltransferase [K11434; EC 2.1.1.319]
* Bm4659 (BM_BM4659): Uncharacterized protein [K11838; EC 3.4.19.12]
* Bma-ist-1 (BM_BM2926): PH domain containing protein [K16172]
* Bma-cyb-3 (BM_BM5619): G2/mitotic-specific cyclin-B3 [K21771]
* Bma-daf-8 (BM_BM9173): Uncharacterized protein [K23605]

The pathway described above: FoxO signaling pathway - Brugia malayi (filaria)
KEGG pathway bmy04068
Class: Environmental Information Processing > Signal transduction
